Vitamin digestion and absorption - Betta splendens (Siamese fighting fish)
KEGG pathway bspl04977
Organism: Betta splendens (Siamese fighting fish) (Eukaryotes > Animals > Fishes > other Teleostei)
Genes are placed on KEGG's reference pathway by orthology. The organism may not use every step.
Class: Organismal Systems > Digestive system

Vitamins are a diverse and chemically unrelated group of organic substances that share a common feature of being essential for normal health and well-being. They catalyze numerous biochemical reactions. Because humans and other mammals cannot synthesize these compounds (except for some synthesis of niacin), they must obtain them from exogenous sources via intestinal absorption. Vitamins are classified based on their solubility in water or fat. Most of the water-soluble vitamins are transported across the small intestinal membrane by carrier-mediated mechanisms, but vitamin B12, cobalamin, is transported by a receptor-mediated mechanism. Intestinal absorption of fat-soluble vitamins requires all of the processes needed for fat absorption. After digestion, these vitamins and the products of pancreatic hydrolysis of triglycerides (TG) are emulsified by bile salts to form mixed micelles which are taken up by intestinal enterocytes and incorporated into chylomicrons (CM). CM are then secreted into the lymphatic system, and finally moves into the plasma.

Interactions and regulation (reference wiring, genes placed by orthology)
cubn binds amn.
Cyanocobalamin/Methylcobalamin/Cobamide coenzyme binds cubn.
Cyanocobalamin/Methylcobalamin/Cobamide coenzyme binds mmachc.
tcn2 binds Cyanocobalamin/Methylcobalamin/Cobamide coenzyme.
Retinol binds 114868676 [RBP2].

Genes
114843882: lecithin retinol acyltransferase-like [K00678; EC 2.3.1.135]
lrata (114860244): lecithin retinol acyltransferase a [K00678; EC 2.3.1.135]
si:dkey-30k22.5 (114862030): lecithin retinol acyltransferase [K00678; EC 2.3.1.135]
btd (114865773): biotinidase [K01435; EC 3.5.1.12]
abcc6a (114856274): multidrug resistance-associated protein 1 [K05665; EC 7.6.2.3]
abcc1 (114860553): multidrug resistance-associated protein 1 [K05665; EC 7.6.2.3]
abcd4 (114850086): ATP-binding cassette sub-family D member 4 [K05678; EC 7.6.2.8]
apoa4b.2 (114843326): apolipoprotein A-IV [K08760]
114843327: apolipoprotein A-IV [K08760]
apoa4a (114865385): apolipoprotein A-IV [K08760]
zgc:162608 (114868630): apolipoprotein A-IV [K08760]
scarb1 (114866951): scavenger receptor class B member 1 isoform X1 [K13885]
slc5a6b (114848651): solute carrier family 5 member 6 [K14386]
slc5a6a (114849470): solute carrier family 5 member 6a isoform X1 [K14386]
apoba (114848481): apolipoprotein B-100 isoform X1 [K14462]
slc19a1 (114851164): reduced folate transporter isoform X1 [K14609]
slc19a3b (114867777): solute carrier family 19 member 3b [K14610]
slc19a3a (114868639): thiamine transporter 1 isoform X2 [K14610]
slc19a2 (114869717): thiamine transporter 1 [K14610]
si:dkey-106n21.1 (114857522): solute carrier family 23 member 2 [K14611]
slc23a4 (114857827): xan_ur_permease domain-containing protein isoform X1 [K14611]
slc23a1 (114869289): solute carrier family 23 member 1 isoform X1 [K14611]
slc46a1 (114867653): proton-coupled folate transporter [K14613]
cubn (114854644): cubilin [K14616]
lmbrd1 (114870544): LMBR1 domain-containing protein 1 [K14617]
mmachc (114854603): cyanocobalamin reductase / alkylcobalamin dealkylase [K14618; EC 1.16.1.6, 2.5.1.151]
tcn2 (114862201): transcobalamin-2 [K14619]
114843616: riboflavin transporter 2-like [K14620]
slc52a3-1 (114858654): solute carrier family 52, riboflavin transporter, member 3-A [K14620]
slc52a3-2a (114865593): riboflavin transporter 2 [K14620]
plb1 (114849925): phospholipase B1, membrane-associated [K14621; EC 3.1.1.4, 3.1.1.5]
114868676: retinol binding protein 2 [K14622]
amn (114860574): protein amnionless [K18259]
